Organism: Aethionema arabicum
Source: PlantRegMap
Method: promoter scan with the factor's binding motif, no further support

Genes with the motif in their promoter (32):
AA30G00058, AA61G00163, AA5G00002, AA50G00029, AA40G00667, AA55G00061, AA9G00001, AA111G00003, AA101G00001, AA57G00365, AA143G00008, AA44G00456, AA53G01110, AA290G00006, AA48G00034, AA53G00816, AA62G00059, AA93G00034, AA15G00057, AA52G00063, AA89G00057, AA17G00109, AA15G00131, AA37G00198, AA32G00948,
AA61G00236, AA296G00005, AA72G00015, AA6G00337, AA14G00096, AA33G00326, AA61G00475

Regulon: AA53G00325 targets
